A KEGG organism pathway
Organism: Luteibacter rhizovicinus DSM 16549 (Prokaryotes > Bacteria > other Gammaproteobacteria > Luteibacter)
Genes are placed on KEGG's reference pathway by orthology. The organism may not use every step.

## Reactions
* L-Methionine => S-Adenosyl-L-methionine. Orthophosphate + Diphosphate + S-Adenosyl-L-methionine <=> ATP + L-Methionine + H2O (R00177, EC 2.5.1.6). Catalysed by S-adenosylmethionine synthetase: BJI69_04060.
* cis-beta-D-Glucosyl-2-hydroxycinnamate => cis-2-Hydroxycinnamate. cis-beta-D-Glucosyl-2-hydroxycinnamate + H2O <=> cis-2-Hydroxycinnamate + D-Glucose (R04998, EC 3.2.1.21). Catalysed by beta-glucosidase: BJI69_18140, BJI69_06535, BJI69_07865.
* 3-Dehydroshikimate => 3,5-Dehydroshikimate. 3-Dehydroshikimate + NADP+ <=> 3,5-Dehydroshikimate + NADPH + H+ (R12885, EC 1.1.1.25). Catalysed by shikimate dehydrogenase: BJI69_07425.

The pathway described above: Biosynthesis of various plant secondary metabolites - Luteibacter rhizovicinus DSM 16549
KEGG pathway lrz00999
Class: Metabolism > Biosynthesis of other secondary metabolites
